Protein lipoylation via endogenous pathway in Anseongella ginsenosidimutans

Class: Protein modification. Proteins placed by automatic annotation (unreviewed entries).

Sub-pathway: protein N(6)-(lipoyl)lysine from octanoyl-[acyl-carrier-protein]
Step 1 of 2: lipoyl(octanoyl) transferase (EC 2.3.1.181). Genes: lipB (EDD80_101199, A0A4R3KX70)
  octanoyl-[ACP] + L-lysyl-[protein] = N(6)-octanoyl-L-lysyl-[protein] + holo-[ACP] + H(+) [RHEA:17665]
Step 2 of 2: lipoyl synthase (EC 2.8.1.8). Genes: lipA (EDD80_1148, A0A4V2UTA9)
  [[Fe-S] cluster scaffold protein carrying a second [4Fe-4S](2+) cluster] + N(6)-octanoyl-L-lysyl-[protein] + 2 oxidized [2Fe-2S]-[ferredoxin] + 2 S-adenosyl-L-methionine + 4 H(+) = [[Fe-S] cluster scaffold protein] + N(6)-[(R)-dihydrolipoyl]-L-lysyl-[protein] + 4 Fe(3+) + 2 hydrogen sulfide + 2 5'-deoxyadenosine + 2 L-methionine + 2 reduced [2Fe-2S]-[ferredoxin] [RHEA:16585]
